RNA processing > pre-mRNA splicing > spliceosome-associated non-snRNP MOS4-associated complex (MAC) > core components > component MOS4
Setaria viridis, MapMan bin assignment (PLAZA 5.0)

Identifier: 16.2.5.1.1
Parent bin: RNA processing > pre-mRNA splicing > spliceosome-associated non-snRNP MOS4-associated complex (MAC) > core components

Genes assigned to this bin (1):
- LOC117857079 (pre-mRNA-splicing factor SPF27 homolog)
